Propanoate metabolism - Staphylococcus caprae
KEGG pathway scar00640
Organism: Staphylococcus caprae (Prokaryotes > Bacteria > Bacilli > Staphylococcus)
The steps and any description are KEGG's general ones. This genome's genes are matched to them by orthology.
Class: Metabolism > Carbohydrate metabolism

## Reactions
Propanoyl-CoA <=> Propionyladenylate. Propionyladenylate + CoA <=> AMP + Propanoyl-CoA (R00926, EC 6.2.1.1). Catalysed by acetyl-CoA synthetase: DWB96_01650, DWB96_05725.
Propionyladenylate <=> Propanoate. ATP + Propanoate <=> Diphosphate + Propionyladenylate (R01354, EC 6.2.1.1). Catalysed by acetyl-CoA synthetase: DWB96_01650, DWB96_05725.
Propanoyl phosphate <=> Propanoyl-CoA. Propanoyl-CoA + Orthophosphate <=> Propanoyl phosphate + CoA (R00921, EC 2.3.1.8). Catalysed by phosphate acetyltransferase: pta (DWB96_11590).
Thiamin diphosphate + 2-Oxobutanoate => 2-(alpha-Hydroxypropyl)thiamine diphosphate. 2-Oxobutanoate + Thiamin diphosphate <=> 2-(alpha-Hydroxypropyl)thiamine diphosphate + CO2 (R10996, EC 1.2.4.4). Catalysed by 2-oxoisovalerate dehydrogenase E1 component subunit alpha: DWB96_06745; 2-oxoisovalerate dehydrogenase E1 component subunit beta: DWB96_06750.
2-(alpha-Hydroxypropyl)thiamine diphosphate + Enzyme N6-(lipoyl)lysine <=> Enzyme N6-(S-propyldihydrolipoyl)lysine + Thiamin diphosphate (R10997, EC 1.2.4.4). Catalysed by 2-oxoisovalerate dehydrogenase E1 component subunit alpha: DWB96_06745; 2-oxoisovalerate dehydrogenase E1 component subunit beta: DWB96_06750.
Enzyme N6-(S-propyldihydrolipoyl)lysine => Enzyme N6-(dihydrolipoyl)lysine + Propanoyl-CoA. Propanoyl-CoA + Enzyme N6-(dihydrolipoyl)lysine <=> CoA + Enzyme N6-(S-propyldihydrolipoyl)lysine (R10998, EC 2.3.1.168). Catalysed by 2-oxoisovalerate dehydrogenase E2 component (dihydrolipoyl transacylase): DWB96_06755.
Enzyme N6-(dihydrolipoyl)lysine => Enzyme N6-(lipoyl)lysine. Enzyme N6-(dihydrolipoyl)lysine + NAD+ <=> Enzyme N6-(lipoyl)lysine + NADH + H+ (R07618, EC 1.8.1.4). Catalysed by dihydrolipoyl dehydrogenase: lpdA (DWB96_06740), lpdA (DWB96_09205).
Propanoate <=> Propanoyl phosphate. ATP + Propanoate <=> ADP + Propanoyl phosphate (R01353, EC 2.7.2.1). Catalysed by acetate kinase: DWB96_05840.
beta-Alanine <=> 3-Oxopropanoate. beta-Alanine + 2-Oxoglutarate <=> 3-Oxopropanoate + L-Glutamate (R00908, EC 2.6.1.19). Catalysed by 4-aminobutyrate aminotransferase: DWB96_01725.
Acetyl-CoA => Malonyl-CoA. ATP + Acetyl-CoA + HCO3- <=> ADP + Orthophosphate + Malonyl-CoA (R00742, EC 6.4.1.2). Catalysed by acetyl-CoA carboxylase, biotin carboxylase subunit: accC (DWB96_06700), DWB96_06305; acetyl-CoA carboxylase carboxyl transferase subunit alpha: DWB96_05895; acetyl-CoA carboxylase carboxyl transferase subunit beta: DWB96_05890; acetyl-CoA carboxylase biotin carboxyl carrier protein: accB (DWB96_06695), DWB96_06300.
Succinate <=> Succinyl-CoA. ATP + Succinate + CoA <=> ADP + Orthophosphate + Succinyl-CoA (R00405, EC 6.2.1.5). Catalysed by succinyl-CoA synthetase alpha subunit: DWB96_08150; succinyl-CoA synthetase beta subunit: DWB96_08155.
2-Hydroxybutanoic acid <=> 2-Oxobutanoate. 2-Hydroxybutanoic acid + NAD+ <=> 2-Oxobutanoate + NADH + H+ (R01000, EC 1.1.1.27). Catalysed by L-lactate dehydrogenase: DWB96_01760.
